A KEGG organism pathway
Organism: Hydrogenobaculum sp. Y04AAS1 (Prokaryotes > Bacteria > Aquificota > Hydrogenobaculum)
Projected from a reference pathway through KEGG orthologs, so not all of it need apply to this organism.

Reaction sequence 1 (genes listed for only part of it):
1. D-Fructose 6-phosphate <=> D-Mannose 6-phosphate. D-Mannose 6-phosphate <=> D-Fructose 6-phosphate (R00772, EC 5.3.1.8). Catalysed by glucose/mannose-6-phosphate isomerase: HY04AAS1_0162; mannose-1-phosphate guanylyltransferase / mannose-6-phosphate isomerase: HY04AAS1_0833.
2. D-Mannose 6-phosphate <=> D-Mannose 1-phosphate. Reaction R01818. No gene is listed for this step.
3. D-Mannose 1-phosphate => GDP-mannose. GTP + D-Mannose 1-phosphate <=> Diphosphate + GDP-mannose (R00885, EC 2.7.7.13). Catalysed by mannose-1-phosphate guanylyltransferase / mannose-6-phosphate isomerase: HY04AAS1_0833.

Further reactions:
- D-Fructose 1,6-bisphosphate => D-Fructose 6-phosphate. D-Fructose 1,6-bisphosphate + H2O <=> D-Fructose 6-phosphate + Orthophosphate (R00762, EC 3.1.3.11). Catalysed by fructose 1,6-bisphosphate aldolase/phosphatase: HY04AAS1_0607.
- D-Fructose 1,6-bisphosphate <=> D-Glyceraldehyde 3-phosphate. D-Fructose 1,6-bisphosphate <=> Glycerone phosphate + D-Glyceraldehyde 3-phosphate (R01068, EC 4.1.2.13). Catalysed by fructose 1,6-bisphosphate aldolase/phosphatase: HY04AAS1_0607; fructose-bisphosphate aldolase / 6-deoxy-5-ketofructose 1-phosphate synthase: HY04AAS1_0176; fructose-bisphosphate aldolase / 2-amino-3,7-dideoxy-D-threo-hept-6-ulosonate synthase: HY04AAS1_1586.
- D-Glyceraldehyde 3-phosphate <=> Glycerone phosphate (R01015, EC 5.3.1.1). Catalysed by triosephosphate isomerase (TIM): HY04AAS1_1356.
- D-Fructose 1-phosphate <=> Glycerone phosphate + D-Glyceraldehyde (R02568, EC 4.1.2.13). Catalysed by fructose 1,6-bisphosphate aldolase/phosphatase: HY04AAS1_0607; fructose-bisphosphate aldolase / 6-deoxy-5-ketofructose 1-phosphate synthase: HY04AAS1_0176; fructose-bisphosphate aldolase / 2-amino-3,7-dideoxy-D-threo-hept-6-ulosonate synthase: HY04AAS1_1586.
- ADP-mannose => D-Mannose 1-phosphate. ADP-mannose + H2O <=> AMP + D-Mannose 1-phosphate (R02677, EC 3.6.1.21). Catalysed by ADP-sugar diphosphatase: HY04AAS1_1113.
- L-Fuculose 1-phosphate => (S)-Lactaldehyde + Glycerone phosphate. L-Fuculose 1-phosphate <=> Glycerone phosphate + (S)-Lactaldehyde (R02262, EC 4.1.2.17). Catalysed by L-fuculose-phosphate aldolase: HY04AAS1_1037.
- D-Allose 6-phosphate <=> D-Allulose 6-phosphate (R09030, EC 5.3.1.6). Catalysed by ribose 5-phosphate isomerase B: HY04AAS1_0369.

This pathway is Fructose and mannose metabolism - Hydrogenobaculum sp. Y04AAS1.
KEGG pathway hya00051
Class: Metabolism > Carbohydrate metabolism
